# Rhoc
Organism: Rattus norvegicus (translated from human by orthology)
Identifier: B2RYP0

Regulation collected from pathway and interaction resources:
- Rap1gds1 activates Rhoc [HINT, SIGNOR; PMID 33961781, 35271311, 21242305]
- Rock1 acts on Rhoc [HPRD, PhosphoPoint; PMID 8816443]
- Signalling regulators without a cited paper, each inhibits Rhoc: A6HIA5, Ngf, Prkacb, Ptk2b [Wang]
- Signalling regulators without a cited paper, each activates Rhoc: Gna13, Ptp4a1, Ptp4a3 [Wang]
- Ets1 induces transcription of Rhoc [ExTRI, NTNU.Curated, TRRUST, DoRothEA confidence D; PMID 16715134, 21732343, 23474984]
- Foxm1 induces transcription of Rhoc [NTNU.Curated; PMID 22613004]
- Binding partners, no direction known: Arhgap1 [HINT, HPRD, SPIKE; PMID 35271311, 16189514]; Arhgdia [HINT, SPIKE; PMID 17353931, 35271311, 17145710]; Daam1 [HINT, IntAct; PMID 18218625, 33961781]; Diaph1 [HINT, HPRD; PMID 18218625, 33961781, 15864301]; Rtkn [HINT, HPRD, SPIKE; PMID 33961781, 8662891, 16189514]